L-methionine biosynthesis via de novo pathway in Roseicitreum antarcticum

Class: Amino-acid biosynthesis. Proteins placed by automatic annotation (unreviewed entries).

Sub-pathway: L-homocysteine from O-succinyl-L-homoserine
Step 1 of 1. Genes: metZ (SAMN04488238_101609, A0A1H2SI24)
  O-succinyl-L-homoserine + hydrogen sulfide = L-homocysteine + succinate [RHEA:27826]

Sub-pathway: L-homoserine from L-aspartate
Step 1 of 3: aspartate kinase (EC 2.7.2.4). Genes: SAMN04488238_103378 (A0A1H2WG98)
  L-aspartate + ATP = 4-phospho-L-aspartate + ADP [RHEA:23776]
Step 2 of 3: aspartate-semialdehyde dehydrogenase (EC 1.2.1.11). Genes: asd (SAMN04488238_101351, A0A1H2RKS9)
  L-aspartate 4-semialdehyde + phosphate + NADP(+) = 4-phospho-L-aspartate + NADPH + H(+) [RHEA:24284]

Sub-pathway: O-acetyl-L-homoserine from L-homoserine
Step 1 of 1: homoserine O-acetyltransferase (EC 2.3.1.31). Genes: metAA (SAMN04488238_109146, A0A1H3CFI8)
  L-homoserine + acetyl-CoA = O-acetyl-L-homoserine + CoA [RHEA:13701]

Not placed at a step:
Other members. Genes: SAMN04488238_102254 (A0A1H2U1S5)
